# RNA processing > messenger ribonucleoparticle (mRNP) export > TREX/THO mRNP trafficking complex > THO subcomplex > component THOC1/HPR1

Organism: Oropetium thomaeum
Source: MapMan bin assignment (PLAZA 5.0)

Genes assigned to this bin (1):
- Ot_Chr4_g21326

Identifier: 16.10.1.1.1
Parent bin: RNA processing > messenger ribonucleoparticle (mRNP) export > TREX/THO mRNP trafficking complex > THO subcomplex
